Protein glycosylation in Sulfolobus acidocaldarius DSM 639

Class: Protein modification. Proteins placed by automatic annotation (unreviewed entries).

Other members. Genes: Saci_1274 (Q4J9B4)
